MapMan bin: Carbohydrate metabolism > starch metabolism > degradation > dephosphorylation > phosphoglucan phosphatase (SEX4)
Species: Sorghum bicolor
Database: MapMan bin assignment (PLAZA 5.0)
Identifier: 3.2.3.2.1
Parent bin: Carbohydrate metabolism > starch metabolism > degradation > dephosphorylation

Genes assigned to this bin (1):
- LOC110430832 (phosphoglucan phosphatase DSP4, amyloplastic)
